Protein translocation > endoplasmic reticulum > co-translational insertion system > Sec61 subcomplex > subunit alpha
Marchantia polymorpha, MapMan bin assignment (PLAZA 5.0)

Identifier: 23.3.1.3.1
Parent bin: Protein translocation > endoplasmic reticulum > co-translational insertion system > Sec61 subcomplex

Genes assigned to this bin (2):
- Mapoly0026s0117
- Mapoly0026s0118
